MapMan bin: RNA biosynthesis > transcriptional regulation > transcription factor (ULT)
Species: Eragrostis curvula
Database: MapMan bin assignment (PLAZA 5.0)
Identifier: 15.5.42
Parent bin: RNA biosynthesis > transcriptional regulation

Genes assigned to this bin (1):
- EJB05_16748
